Redox homeostasis > glutathione-based redox regulation > glutathione degradation > deaminated-glutathione amidase
Elaeis guineensis, MapMan bin assignment (PLAZA 5.0)

Identifier: 10.3.2.3
Parent bin: Redox homeostasis > glutathione-based redox regulation > glutathione degradation

Genes assigned to this bin (1):
- p5.00_sc00121_p0101
